MapMan bin: Solute transport > primary active transport > VHP PPase family > proton-translocating pyrophosphatase (VHP2)
Species: Digitaria exilis
Database: MapMan bin assignment (PLAZA 5.0)
Identifier: 24.1.4.2
Parent bin: Solute transport > primary active transport > VHP PPase family

Genes assigned to this bin (4):
- Dexi3A01G0026470
- Dexi3B01G0027290
- Dexi9A01G0020230
- Dexi9B01G0019370
